Organism: Nocardia otitidiscaviarum. Proteins placed by automatic annotation (unreviewed entries).

Member: glutamate--cysteine ligase (EC 6.3.2.2). Genes: gshA (NCTC1934_00771, A0A378Y7Y4)
  L-cysteine + L-glutamate + ATP = gamma-L-glutamyl-L-cysteine + ADP + phosphate + H(+) [RHEA:13285]
Member: L-histidine N(alpha)-methyltransferase (EC 2.1.1.44). Genes: egtD (NCTC1934_00768, A0A378YAD8)
  L-histidine + 3 S-adenosyl-L-methionine = hercynine + 3 S-adenosyl-L-homocysteine + 3 H(+) [RHEA:38471]
Member: gamma-glutamyl hercynylcysteine S-oxide synthase (EC 1.14.99.50). Genes: egtB (NCTC1934_00770, A0A378Y9Z9)
  gamma-L-glutamyl-L-cysteine + hercynine + O2 = gamma-L-glutamyl-hercynylcysteine S-oxide + H2O [RHEA:42672]
Member: gamma-glutamyl hercynylcysteine S-oxide hydrolase (EC 3.5.1.118). Genes: egtC (NCTC1934_00769, A0A378Y9U9)
  gamma-L-glutamyl-hercynylcysteine S-oxide + H2O = S-(hercyn-2-yl)-L-cysteine S-oxide + L-glutamate [RHEA:42684]
Member: hercynylcysteine S-oxide lyase (EC 4.4.1.36). Genes: csd_1 (NCTC1934_00772, A0A378Y9D0)
  S-(hercyn-2-yl)-L-cysteine S-oxide + AH2 + H(+) = ergothioneine + pyruvate + A + NH4(+) [RHEA:42688]

Pathway: ergothioneine biosynthesis (amino-acid biosynthesis) in Nocardia otitidiscaviarum.
